RNA biosynthesis > transcriptional regulation > bZIP  transcription factor superfamily > transcription factor (DOG)
Eragrostis curvula, MapMan bin assignment (PLAZA 5.0)

Identifier: 15.5.4.2
Parent bin: RNA biosynthesis > transcriptional regulation > bZIP  transcription factor superfamily

Genes assigned to this bin (3):
- EJB05_36534
- EJB05_31384
- EJB05_36535
